Aminoacyl-tRNA biosynthesis in unclassified Catabacter (metagenomic species pangenome msp_0613)
Subsystem of Gut microbiome atlas model msp_0613, a genome-scale metabolic model of unclassified Catabacter (metagenomic species pangenome msp_0613). It holds 18 reactions.
The model file names no subsystems; reactions are grouped by the subsystem or pathway that their identifiers have in BiGG, VMH, KEGG or MetaCyc, so a group may be only a fragment of its pathway.

1. L-Tyrosine:tRNA(Tyr) ligase (AMP-forming) (rxn06280), EC 6.1.1.1
   ATP + H+ + L-Tyrosine + tRNA(Tyr) -> PPi + AMP + L-Tyrosyl-tRNA(Tyr)  (cytosol)

2. L-Alanine:tRNA(Ala) ligase (AMP-forming) (rxn06300), EC 6.1.1.7
   ATP + L-Alanine + H+ + tRNA(Ala) -> PPi + AMP + L-Alanyl-tRNA  (cytosol)

3. L-Arginine:tRNA(Arg) ligase (AMP-forming) (rxn06432), EC 6.1.1.19
   ATP + L-Arginine + H+ + tRNA(Arg) -> PPi + AMP + L-Arginyl-tRNA  (cytosol)

4. L-Asparagine:tRNA(Asn) ligase (AMP-forming) (rxn06434), EC 6.1.1.22
   ATP + H+ + L-Asparagine + tRNA(Asn) -> PPi + AMP + Asn-tRNA(Asn)  (cytosol)

5. L-Cysteine:tRNA(Cys) ligase (AMP-forming) (rxn06435), EC 6.1.1.16
   ATP + H+ + L-Cysteine + tRNA(Cys) -> PPi + AMP + L-Cysteinyl-tRNA(Cys)  (cytosol)

6. L-Glutamine:tRNA(Gln) ligase (AMP-forming) (rxn06437), EC 6.1.1.18
   ATP + L-Glutamine + H+ + tRNA(Gln) -> PPi + AMP + Gln-tRNA(Gln)  (cytosol)

7. Glycine:tRNA(Gly) ligase (AMP-forming) (rxn06438), EC 6.1.1.14
   ATP + Glycine + H+ + tRNA(Gly) -> PPi + AMP + Glycyl-tRNA(Gly)  (cytosol)

8. L-Histidine:tRNA(His) ligase (AMP-forming) (rxn06439), EC 6.1.1.21
   ATP + H+ + L-Histidine + tRNA(His) -> PPi + AMP + L-Histidyl-tRNA(His)  (cytosol)

9. L-Isoleucine:tRNA(Ile) ligase (AMP-forming) (rxn06440), EC 6.1.1.5
   ATP + H+ + L-Isoleucine + tRNA(Ile) -> PPi + AMP + L-Isoleucyl-tRNA(Ile)  (cytosol)

10. L-Leucine:tRNA(Leu) ligase (AMP-forming) (rxn06441), EC 6.1.1.4
   ATP + H+ + L-Leucine + tRNA(Leu) -> PPi + AMP + L-Leucyl-tRNA  (cytosol)

11. L-Methionine:tRNAMet ligase (AMP-forming) (rxn06443), EC 6.1.1.10
   ATP + L-Methionine + H+ + tRNA(Met) -> PPi + AMP + L-Methionyl-tRNA  (cytosol)

12. L-Phenylalanine:tRNA(Ala) ligase (AMP-forming) (rxn06444), EC 6.1.1.20
   ATP + L-Phenylalanine + H+ + tRNA(Phe) -> PPi + AMP + L-Phenylalanyl-tRNA(Phe)  (cytosol)

13. L-Proline:tRNA(Pro) ligase (AMP-forming) (rxn06445), EC 6.1.1.15
   ATP + H+ + L-Proline + tRNA(Pro) -> PPi + AMP + L-Prolyl-tRNA(Pro)  (cytosol)

14. L-Serine:tRNA(Ser) ligase (AMP-forming) (rxn06446), EC 6.1.1.11
   ATP + L-Serine + tRNA(Ser) -> PPi + AMP + L-Seryl-tRNA(Ser)  (cytosol)

15. L-Threonine:tRNA(Thr) ligase (AMP-forming) (rxn06447), EC 6.1.1.3
   ATP + L-Threonine + tRNA(Thr) -> PPi + AMP + L-Threonyl-tRNA(Thr)  (cytosol)

16. L-Tryptophan -tRNA(Trp) ligase (AMP-forming) (rxn06448), EC 6.1.1.2
   ATP + L-Tryptophan + H+ + tRNA(Trp) -> PPi + AMP + L-Tryptophanyl-tRNA(Trp)  (cytosol)

17. L-Valine:tRNAVal ligase (AMP-forming) (rxn06449), EC 6.1.1.9
   ATP + H+ + L-Valine + tRNA(Val) -> PPi + AMP + L-Valyl-tRNA(Val)  (cytosol)

18. L-Aspartate:tRNA(Asp) ligase (AMP-forming) (rxn06936), EC 6.1.1.12, 6.1.1.23
   ATP + L-Aspartate + H+ + tRNA(Asp) -> PPi + AMP + L-Aspartyl-tRNA(Asp)  (cytosol)